Protein biosynthesis > organelle machinery > mitochondrial ribosome > large ribosomal subunit proteome > component mtRPL15
Zostera marina, MapMan bin assignment (PLAZA 5.0)

Identifier: 17.7.1.1.14
Parent bin: Protein biosynthesis > organelle machinery > mitochondrial ribosome > large ribosomal subunit proteome

Genes assigned to this bin (1):
- Zosma06g10690
